A KEGG organism pathway
Organism: Dermochelys coriacea (leatherback sea turtle) (Eukaryotes > Animals > Reptiles > Testudines)
Derived from the reference map by orthology, which does not show that the pathway is active here.

Reaction sequence 1:
1. L-Tryptophan => L-Formylkynurenine. L-Tryptophan + Oxygen <=> L-Formylkynurenine (R00678, EC 1.13.11.11, 1.13.11.52). Catalysed by tryptophan 2,3-dioxygenase: TDO2 (119854835); indoleamine 2,3-dioxygenase: IDO2 (119848555), IDO1 (119848556).
2. L-Formylkynurenine => L-Kynurenine. L-Formylkynurenine + H2O <=> Formate + L-Kynurenine (R01959, EC 3.5.1.9). Catalysed by arylformamidase: AFMID (119842982).
3. L-Kynurenine => 3-Hydroxy-L-kynurenine. L-Kynurenine + Oxygen + NADPH + H+ <=> 3-Hydroxy-L-kynurenine + NADP+ + H2O (R01960, EC 1.14.13.9). Catalysed by kynurenine 3-monooxygenase: KMO (119863441).
4. 3-Hydroxy-L-kynurenine => 3-Hydroxyanthranilate. 3-Hydroxy-L-kynurenine + H2O <=> 3-Hydroxyanthranilate + L-Alanine (R02668, EC 3.7.1.3). Catalysed by kynureninase: KYNU (119863394).
5. 3-Hydroxyanthranilate => 2-Amino-3-carboxymuconate semialdehyde. 3-Hydroxyanthranilate + Oxygen <=> 2-Amino-3-carboxymuconate semialdehyde (R02665, EC 1.13.11.6). Catalysed by 3-hydroxyanthranilate 3,4-dioxygenase: HAAO (119853330).
6. 2-Amino-3-carboxymuconate semialdehyde => 2-Aminomuconate semialdehyde. 2-Amino-3-carboxymuconate semialdehyde <=> 2-Aminomuconate semialdehyde + CO2 (R04323, EC 4.1.1.45). Catalysed by aminocarboxymuconate-semialdehyde decarboxylase: ACMSD (119863422).
7. 2-Aminomuconate semialdehyde => 2-Aminomuconate. 2-Aminomuconate semialdehyde + NAD+ + H2O <=> 2-Aminomuconate + H+ + NADH (R03889, EC 1.2.1.32). Catalysed by aminomuconate-semialdehyde dehydrogenase: ALDH8A1 (119853817).

Reaction sequence 2:
1. L-Tryptophan => 5-Hydroxy-L-tryptophan. Tetrahydrobiopterin + L-Tryptophan + Oxygen <=> 5-Hydroxy-L-tryptophan + Dihydrobiopterin + H2O (R01814, EC 1.14.16.4). Catalysed by tryptophan 5-monooxygenase: TPH1 (119857137), TPH2 (119859596).
2. 5-Hydroxy-L-tryptophan => Serotonin. 5-Hydroxy-L-tryptophan <=> Serotonin + CO2 (R02701, EC 4.1.1.28). Catalysed by aromatic-L-amino-acid/L-tryptophan decarboxylase: DDC (119851855).
3. Serotonin => N-Acetylserotonin. Acetyl-CoA + Serotonin <=> CoA + N-Acetylserotonin (R02911, EC 2.3.1.87). Catalysed by arylalkylamine N-acetyltransferase: AANAT (119843400).
4. N-Acetylserotonin => Melatonin. S-Adenosyl-L-methionine + N-Acetylserotonin <=> S-Adenosyl-L-homocysteine + Melatonin (R03130, EC 2.1.1.4). Catalysed by acetylserotonin O-methyltransferase: ASMT (119844621).

Further reactions:
L-Tryptophan => Tryptamine. L-Tryptophan <=> Tryptamine + CO2 (R00685, EC 4.1.1.105, 4.1.1.28). Catalysed by aromatic-L-amino-acid/L-tryptophan decarboxylase: DDC.
3-Hydroxyanthranilate => Cinnavalininate. 2 3-Hydroxyanthranilate + 4 Oxygen <=> Cinnavalininate + 2 Superoxide + 2 Hydrogen peroxide + 2 H+ (R02670, EC 1.11.1.6). Catalysed by catalase: CAT (119857809).
Indole-3-acetaldehyde => Indole-3-acetate. Indole-3-acetaldehyde + NAD+ + H2O <=> Indole-3-acetate + NADH + H+ (R02678, EC 1.2.1.3). Catalysed by aldehyde dehydrogenase (NAD+): ALDH2 (119843761), ALDH3A2 (119844509), ALDH16A1 (119847241); aldehyde dehydrogenase family 9 member A1: ALDH9A1 (119859999); aldehyde dehydrogenase family 7 member A1: ALDH7A1 (119855754).
L-Tryptophan => Indolepyruvate. L-Tryptophan + H2O + Oxygen <=> Indolepyruvate + Ammonia + Hydrogen peroxide (R00677, EC 1.4.3.2). Catalysed by L-amino-acid oxidase: 119842483, 119842484, 119843047, 119843050.
L-Formylkynurenine => Formylanthranilate. L-Formylkynurenine + H2O <=> Formylanthranilate + L-Alanine (R03936, EC 3.7.1.3). Catalysed by kynureninase: KYNU.
Formylanthranilate => Anthranilate. Formylanthranilate + H2O <=> Formate + Anthranilate (R00988, EC 3.5.1.9). Catalysed by arylformamidase: AFMID.
L-Kynurenine => Anthranilate. L-Kynurenine + H2O <=> Anthranilate + L-Alanine (R00987, EC 3.7.1.3). Catalysed by kynureninase: KYNU.
L-Kynurenine => 4-(2-Aminophenyl)-2,4-dioxobutanoate. L-Kynurenine + 2-Oxoglutarate <=> 4-(2-Aminophenyl)-2,4-dioxobutanoate + L-Glutamate (R01956, EC 2.6.1.7). Catalysed by kynurenine---oxoglutarate transaminase / cysteine-S-conjugate beta-lyase / glutamine---phenylpyruvate transaminase: KYAT1 (119844188), KYAT3 (119860261); kynurenine/2-aminoadipate aminotransferase: 119855318, 119855319.
3-Hydroxy-L-kynurenine => 4-(2-Amino-3-hydroxyphenyl)-2,4-dioxobutanoate. 3-Hydroxy-L-kynurenine + 2-Oxoglutarate <=> 4-(2-Amino-3-hydroxyphenyl)-2,4-dioxobutanoate + L-Glutamate (R04171, EC 2.6.1.7). Catalysed by kynurenine---oxoglutarate transaminase / cysteine-S-conjugate beta-lyase / glutamine---phenylpyruvate transaminase: KYAT1, KYAT3; kynurenine/2-aminoadipate aminotransferase: 119855318, 119855319.
3-Hydroxykynurenamine => 4,8-Dihydroxyquinoline. 3-Hydroxykynurenamine + Oxygen <=> 4,8-Dihydroxyquinoline + Ammonia + Hydrogen peroxide (R04907, EC 1.4.3.4). Catalysed by monoamine oxidase: 119843511, 119844627.
2-Oxoadipate => Glutaryl-CoA. 2-Oxoadipate + CoA + NAD+ <=> Glutaryl-CoA + CO2 + NADH + H+ (R01933, EC 1.2.1.-). Catalysed by dihydrolipoyl dehydrogenase: DLD (119850197); 2-oxoglutarate dehydrogenase E2 component (dihydrolipoamide succinyltransferase): DLST (119857106); 2-oxoadipate dehydrogenase E1 component: DHTKD1 (119847757).
Glutaryl-CoA => Crotonoyl-CoA. Glutaryl-CoA + Electron-transferring flavoprotein <=> Crotonoyl-CoA + Reduced electron-transferring flavoprotein + CO2 (R02488, EC 1.3.8.6). Catalysed by glutaryl-CoA dehydrogenase: GCDH (119846003).
Crotonoyl-CoA => (S)-3-Hydroxybutanoyl-CoA. (S)-3-Hydroxybutanoyl-CoA <=> Crotonoyl-CoA + H2O (R03026, EC 4.2.1.17). Catalysed by enoyl-CoA hydratase: ECHS1 (119858662); enoyl-CoA hydratase / 3-hydroxyacyl-CoA dehydrogenase / 3,2-trans-enoyl-CoA isomerase: EHHADH (119861746); enoyl-CoA hydratase / long-chain 3-hydroxyacyl-CoA dehydrogenase: HADHA (119852599).
(S)-3-Hydroxybutanoyl-CoA => Acetoacetyl-CoA. (S)-3-Hydroxybutanoyl-CoA + NAD+ <=> Acetoacetyl-CoA + NADH + H+ (R01975, EC 1.1.1.35). Catalysed by 3-hydroxyacyl-CoA dehydrogenase: HADH (119854350); enoyl-CoA hydratase / 3-hydroxyacyl-CoA dehydrogenase / 3,2-trans-enoyl-CoA isomerase: EHHADH.
Acetoacetyl-CoA => Acetyl-CoA. 2 Acetyl-CoA <=> CoA + Acetoacetyl-CoA (R00238, EC 2.3.1.9). Catalysed by acetyl-CoA C-acetyltransferase: ACAT1 (119846144), ACAT2 (119852578).
5-Hydroxy-L-tryptophan => 5-Hydroxy-N-formylkynurenine. 5-Hydroxy-L-tryptophan + Oxygen <=> 5-Hydroxy-N-formylkynurenine (R02702, EC 1.13.11.52). Catalysed by indoleamine 2,3-dioxygenase: IDO2, IDO1.
5-Hydroxy-N-formylkynurenine => 5-Hydroxykynurenine. 5-Hydroxy-N-formylkynurenine + H2O <=> 5-Hydroxykynurenine + Formate (R04911, EC 3.5.1.9). Catalysed by arylformamidase: AFMID.
5-Hydroxykynurenine => 5-Hydroxykynurenamine. 5-Hydroxykynurenamine + CO2 <=> 5-Hydroxykynurenine (R04909, EC 4.1.1.28). Catalysed by aromatic-L-amino-acid/L-tryptophan decarboxylase: DDC.
5-Hydroxykynurenamine => 4,6-Dihydroxyquinoline. 5-Hydroxykynurenamine + H2O + Oxygen <=> 4,6-Dihydroxyquinoline + Ammonia + Hydrogen peroxide + H2O (R04908, EC 1.4.3.4). Catalysed by monoamine oxidase: 119843511, 119844627.
Serotonin => 5-Hydroxyindoleacetaldehyde. Serotonin + H2O + Oxygen <=> 5-Hydroxyindoleacetaldehyde + Ammonia + Hydrogen peroxide (R02908, EC 1.4.3.4). Catalysed by monoamine oxidase: 119843511, 119844627.
5-Hydroxyindoleacetaldehyde => 5-Hydroxyindoleacetate. 5-Hydroxyindoleacetaldehyde + NAD+ + H2O <=> 5-Hydroxyindoleacetate + H+ + NADH (R04903, EC 1.2.1.3). Catalysed by aldehyde dehydrogenase (NAD+): ALDH2, ALDH3A2, ALDH16A1; aldehyde dehydrogenase family 9 member A1: ALDH9A1; aldehyde dehydrogenase family 7 member A1: ALDH7A1.
5-Hydroxyindoleacetate => 5-Methoxyindoleacetate. S-Adenosyl-L-methionine + 5-Hydroxyindoleacetate <=> S-Adenosyl-L-homocysteine + 5-Methoxyindoleacetate (R04905, EC 2.1.1.4). Catalysed by acetylserotonin O-methyltransferase: ASMT.
5-Hydroxyindoleacetaldehyde => 5-Hydroxyindoleacetate. 5-Hydroxyindoleacetaldehyde + Oxygen + H2O <=> 5-Hydroxyindoleacetate + Hydrogen peroxide (R04904, EC 1.2.3.1). Catalysed by aldehyde oxidase: 119863686.
Serotonin => Formyl-5-hydroxykynurenamine. Serotonin + Oxygen <=> Formyl-5-hydroxykynurenamine (R02909, EC 1.13.11.52). Catalysed by indoleamine 2,3-dioxygenase: IDO2, IDO1.
Melatonin => Formyl-N-acetyl-5-methoxykynurenamine. Melatonin + Oxygen <=> Formyl-N-acetyl-5-methoxykynurenamine (R03628, EC 1.13.11.52). Catalysed by indoleamine 2,3-dioxygenase: IDO2, IDO1.
Melatonin => 6-Hydroxymelatonin. Melatonin + [Reduced NADPH---hemoprotein reductase] + Oxygen <=> 6-Hydroxymelatonin + [Oxidized NADPH---hemoprotein reductase] + H2O (R03629, EC 1.14.14.1). Catalysed by cytochrome P450 family 1 subfamily B1: 119853199.
Tryptamine => Indole-3-acetaldehyde. Tryptamine + H2O + Oxygen <=> Indole-3-acetaldehyde + Ammonia + Hydrogen peroxide (R02173, EC 1.4.3.22, 1.4.3.4). Catalysed by monoamine oxidase: 119843511, 119844627; diamine oxidase: AOC1 (119850720).

This pathway is Tryptophan metabolism - Dermochelys coriacea (leatherback sea turtle).
KEGG pathway dcc00380
Class: Metabolism > Amino acid metabolism

Modules complete in this genome:
Melatonin biosynthesis, animals, tryptophan => serotonin => melatonin (M00037)
Tryptophan metabolism, tryptophan => kynurenine => 2-aminomuconate (M00038)
NAD biosynthesis, tryptophan => quinolinate => NAD (M00912)
